# Novobiocin biosynthesis - Xanthomonas campestris pv. campestris ATCC 33913
KEGG pathway xcc00401
Organism: Xanthomonas campestris pv. campestris ATCC 33913 (Prokaryotes > Bacteria > other Gammaproteobacteria > Xanthomonas)
Genes are placed on KEGG's reference pathway by orthology. The organism may not use every step.
Class: Metabolism > Biosynthesis of other secondary metabolites

## Reactions
* L-Tyrosine <=> 3-(4-Hydroxyphenyl)pyruvate. L-Tyrosine + 2-Oxoglutarate <=> 3-(4-Hydroxyphenyl)pyruvate + L-Glutamate (R00734, EC 2.6.1.57, 2.6.1.9). Catalysed by histidinol-phosphate aminotransferase: hisC (XCC1569), hisC (XCC1810), hisC (XCC3275); aromatic-amino-acid transaminase: tyrB (XCC0097).
* Prephenate => 3-(4-Hydroxyphenyl)pyruvate. Prephenate + NAD+ <=> 3-(4-Hydroxyphenyl)pyruvate + CO2 + NADH + H+ (R01728, EC 1.3.1.12). Catalysed by prephenate dehydrogenase: tyrA (XCC1477).
